Pectin degradation in Sinomonas atrocyanea

Class: Glycan metabolism. Proteins placed by automatic annotation (unreviewed entries).

Sub-pathway: 2-dehydro-3-deoxy-D-gluconate from pectin
Step 4 of 5: 5-dehydro-4-deoxy-D-glucuronate isomerase (EC 5.3.1.17). Genes: kduI (SA2016_3686, A0A127A6E2)
  5-dehydro-4-deoxy-D-glucuronate = 3-deoxy-D-glycero-2,5-hexodiulosonate [RHEA:23896]
